Carbohydrate-active enzymes of one genome, by CAZy family (locus or protein name [GenBank protein]).
Glycoside Hydrolases (GH) in 63 proteins; GlycosylTransferases (GT) in 45 proteins; Polysaccharide Lyases (PL) in 2 proteins; Carbohydrate Esterases (CE) in 4 proteins; Carbohydrate-Binding Modules (CBM) in 10 proteins

GH1 (6): AFK63_12225 [ALB71343.1]; AFK63_15695 [ALB71991.1]; AFK63_09620 [ALB72831.1]; AFK63_02495 [ALB69540.1]; AFK63_12230 [ALB71344.1]; AFK63_02320 [ALB69506.1]
GH2 (2): AFK63_14170 (LacZ) [ALB71707.1]; AFK63_08735 [ALB72826.1]
GH3 (3): AFK63_05160 [ALB70030.1]; AFK63_10850 [ALB71085.1]; AFK63_09960 [ALB70919.1]
GH4 (3): AFK63_12235 [ALB71345.1]; AFK63_03585 [ALB69741.1]; AFK63_09995 [ALB70926.1]
GH5 (1): AFK63_14020 [ALB71678.1]
GH8 (1): AFK63_19510 [ALB72673.1]
GH13 (6): AFK63_09030 [ALB70744.1]; AFK63_12960 [ALB71475.1]; AFK63_01570 [ALB69361.1]; AFK63_12965 [ALB71476.1]; AFK63_19260 (MalS) [ALB72624.1]; AFK63_07740 [ALB70500.1]
GH15 (1): AFK63_14080 [ALB71689.1]
GH18+CBM5 (1): AFK63_15280 [ALB71915.1]
GH19 (1): AFK63_10600 [ALB71039.1]
GH19+CBM73 (1): AFK63_14535 [ALB71769.1]
GH20 (1): AFK63_12700 [ALB71431.1]
GH23 (4): AFK63_01795 (MltC) [ALB69404.1]; AFK63_07085 [ALB70380.1]; AFK63_03435 [ALB69712.1]; AFK63_15415 [ALB71941.1]
GH23+CBM50 (1): AFK63_14395 (MltD) [ALB71747.1]
GH24 (2): AFK63_15865 [ALB72022.1]; AFK63_07845 [ALB70520.1]
GH31 (3): AFK63_19250 [ALB72622.1]; AFK63_12080 [ALB71315.1]; AFK63_18730 [ALB72525.1]
GH32 (1): AFK63_16170 [ALB72081.1]
GH36 (1): AFK63_17760 [ALB72348.1]
GH37 (2): AFK63_07105 (TreA) [ALB70384.1]; AFK63_08730 (TreF) [ALB70689.1]
GH42 (1): AFK63_15740 [ALB72000.1]
GH43 (1): AFK63_14890 [ALB71837.1]
GH51 (1): AFK63_09270 [ALB70790.1]
GH53 (1): AFK63_15745 [ALB72001.1]
GH65 (1): AFK63_08025 [ALB70554.1]
GH73 (1): AFK63_10990 (FlgJ) [ALB71113.1]
GH77 (1): AFK63_00005 (MalQ) [ALB72913.1]
GH88 (1): AFK63_11860 [ALB71277.1]
GH102 (1): AFK63_02625 (MltA) [ALB69563.1]
GH103 (1): AFK63_02935 [ALB69624.1]
GH105 (1): AFK63_06270 [ALB70229.1]
GH108 (1): AFK63_15290 [ALB71917.1]
GH127 (1): AFK63_17830 [ALB72362.1]
GH154 (1): AFK63_11850 [ALB71275.1]
GH186 (2): AFK63_11140 (MdoG) [ALB71143.1]; AFK63_08355 (MdoD) [ALB70617.1]
GHnc (3): AFK63_18215 [ALB72432.1]; AFK63_19265 [ALB72625.1]; AFK63_10900 [ALB71095.1]
GT1 (1): AFK63_01880 [ALB69421.1]
GT2 (11): WeoS [AFI81977.1]; AFK63_05370 [ALB70067.1]; AFK63_11135 [ALB71142.1]; AFK63_19500 (BcsA) [ALB72671.1]; AFK63_05390 [ALB70071.1]; AFK63_15450 [ALB71946.1]; AFK63_18940 [ALB72563.1]; AFK63_18925 [ALB72560.1]; AFK63_08765 [ALB70695.1]; AFK63_18995 [ALB72574.1]; AFK63_19135 [ALB72601.1]
GT4 (7): WeoT [AFI81978.1]; AFK63_18950 [ALB72565.1]; AFK63_05445 [ALB70082.1]; AFK63_18945 [ALB72564.1]; AFK63_05505 [ALB70093.1]; AFK63_05415 [ALB70076.1]; AFK63_05380 [ALB70069.1]
GT5 (1): AFK63_19890 (GlgA) [ALB72744.1]
GT9 (3): AFK63_18965 [ALB72568.1]; AFK63_18960 [ALB72567.1]; AFK63_18955 [ALB72566.1]
GT19 (1): AFK63_14555 (LpxB) [ALB71773.1]
GT20 (2): AFK63_06145 [ALB70206.1]; AFK63_19640 (fragment) [ALB72906.1]
GT26 (1): AFK63_17325 [ALB72887.1]
GT28 (1): AFK63_14990 (MurG) [ALB71857.1]
GT30 (1): AFK63_18930 [ALB72561.1]
GT35 (2): AFK63_19895 [ALB72745.1]; AFK63_19935 [ALB72751.1]
GT41 (1): AFK63_05930 [ALB70167.1]
GT51 (4): AFK63_00110 (MrcA) [ALB69091.1]; AFK63_14705 (MrcB) [ALB71802.1]; AFK63_03600 [ALB72773.1]; AFK63_16555 (MtgA) [ALB72151.1]
GT56 (1): AFK63_17335 [ALB72276.1]
GT107+GT107 (1): AFK63_15435 [ALB72867.1]
GT112 (1): AFK63_09895 [ALB70907.1]
GT119 (2): AFK63_12885 [ALB71460.1]; AFK63_14995 [ALB71858.1]
GT120 (1): AFK63_17330 [ALB72275.1]
GT121 (1): AFK63_18990 [ALB72573.1]
GTnc (2): AFK63_19000 [ALB72575.1]; AFK63_10580 [ALB71035.1]
PL22 (2): AFK63_02435 [ALB69528.1]; AFK63_02420 [ALB69525.1]
CE8 (2): AFK63_09135 [ALB70765.1]; AFK63_12355 [ALB71369.1]
CE9 (1): AFK63_12730 (NagA) [ALB71437.1]
CE11 (1): AFK63_14960 (LpxC) [ALB71851.1]
CBM34+GH13 (1): AFK63_13750 [ALB71626.1]
CBM48+GH13 (2): AFK63_19880 [ALB72742.1]; AFK63_19875 [ALB72741.1]
CBM50 (4): AFK63_02845 (NlpD) [ALB69607.1]; AFK63_06325 [ALB70240.1]; AFK63_06400 [ALB70254.1]; AFK63_02385 [ALB69519.1]

Together, these records describe Cronobacter muytjensii ATCC 51329.